One subsystem of AGORA2 Proteus vulgaris MGYG HGUT 02516, a genome-scale metabolic model of Proteus vulgaris MGYG HGUT 02516, version 2.01: 21 reactions and 30 genes.
Reactions are grouped by the subsystem they have in other AGORA2 strains.

1. 2-Oxogluterate synthase, EC 1.2.4.2, 1.8.1.4, 2.3.1.61
   CO2 + NADH + Succinyl-CoA → 2-Oxoglutarate + CoA + NAD+  (cytoplasm)
   Genes: Proteus_vulgaris_MGYG_HGUT_02516__.RAST.CDS.87 or Proteus_vulgaris_MGYG_HGUT_02516__.RAST.CDS.88

2. alcohol dehydrogenase (glycerol), EC 1.1.1.1
   D-Glyceraldehyde + H+ + NADH ⇌ Glycerol + NAD+  (cytoplasm)
   Genes: Proteus_vulgaris_MGYG_HGUT_02516__.RAST.CDS.542 or Proteus_vulgaris_MGYG_HGUT_02516__.RAST.CDS.1394

3. alcohol dehydrogenase (butanol), EC 1.1.1.-
   butanol + NAD+ ⇌ Butanal + H+ + NADH  (cytoplasm)
   Genes: Proteus_vulgaris_MGYG_HGUT_02516__.RAST.CDS.507 and unknown gene

4. Lactaldehyde Dehydrogenase, EC 1.2.1.22
   H2O + (S)-lactaldehyde + NAD+ → 2 H+ + L-lactate + NADH  (cytoplasm)
   Genes: Proteus_vulgaris_MGYG_HGUT_02516__.RAST.CDS.1715

5. Malic Enzyme (NADP), EC 1.1.1.40
   L-malate + NADP+ → CO2 + NADPH + Pyruvate  (cytoplasm)
   Genes: Proteus_vulgaris_MGYG_HGUT_02516__.RAST.CDS.455

6. D-Lactate Dehydrogenase, EC 1.1.1.28
   D-lactate + NAD+ ⇌ H+ + NADH + Pyruvate  (cytoplasm)
   Genes: Proteus_vulgaris_MGYG_HGUT_02516__.RAST.CDS.683 or Proteus_vulgaris_MGYG_HGUT_02516__.RAST.CDS.1174

7. pyruvate formate lyase, EC 2.3.1.54
   CoA + Pyruvate → Acetyl-CoA + Formate  (cytoplasm)
   Genes: Proteus_vulgaris_MGYG_HGUT_02516__.RAST.CDS.2653 or Proteus_vulgaris_MGYG_HGUT_02516__.RAST.CDS.1346 or Proteus_vulgaris_MGYG_HGUT_02516__.RAST.CDS.1553 or Proteus_vulgaris_MGYG_HGUT_02516__.RAST.CDS.1347 or Proteus_vulgaris_MGYG_HGUT_02516__.RAST.CDS.2652

8. acetaldehyde dehydrogenase (acetylating), EC 1.2.1.10
   Acetaldehyde + CoA + NAD+ ⇌ Acetyl-CoA + H+ + NADH  (cytoplasm)
   Genes: Proteus_vulgaris_MGYG_HGUT_02516__.RAST.CDS.2656 or Proteus_vulgaris_MGYG_HGUT_02516__.RAST.CDS.542

9. Acetyl-CoA:carbon-dioxide ligase (ADP-forming), EC 6.4.1.2
   Acetyl-CoA + Carboxybiotin-carboxyl-carrier protein → Holocarboxylase (biotin covalent bound to Lys residue of apoC) + Malonyl-CoA  (cytoplasm)
   Genes: (Proteus_vulgaris_MGYG_HGUT_02516__.RAST.CDS.2355 or Proteus_vulgaris_MGYG_HGUT_02516__.RAST.CDS.775) and Proteus_vulgaris_MGYG_HGUT_02516__.RAST.CDS.133

10. phosphotransacetylase, EC 2.3.1.8
   Acetyl-CoA + phosphate ⇌ Acetyl phosphate + CoA  (cytoplasm)
   Genes: Proteus_vulgaris_MGYG_HGUT_02516__.RAST.CDS.148

11. acetate kinase, EC 2.7.2.1
   Acetate + ATP ⇌ Acetyl phosphate + ADP  (cytoplasm)
   Genes: Proteus_vulgaris_MGYG_HGUT_02516__.RAST.CDS.149

12. acylphosphatase (2), EC 3.6.1.7
   Acetyl phosphate + H2O → Acetate + H+ + phosphate  (cytoplasm)
   Genes: Proteus_vulgaris_MGYG_HGUT_02516__.RAST.CDS.1295

13. pyruvate oxidase, EC 1.2.2.2
   H2O + Pyruvate + Ubiquinone-8 → Acetate + CO2 + Ubiquinol-8  (cytoplasm)
   Genes: Proteus_vulgaris_MGYG_HGUT_02516__.RAST.CDS.3141

14. pyruvate decarboxylase, EC 4.1.1.1
   H+ + Pyruvate → Acetaldehyde + CO2  (cytoplasm)
   Genes: Proteus_vulgaris_MGYG_HGUT_02516__.RAST.CDS.1176

15. phosphoenolpyruvate carboxylase, reversible, EC 4.1.1.31
   H+ + Oxaloacetate + phosphate ⇌ CO2 + H2O + Phosphoenolpyruvate  (cytoplasm)
   Genes: Proteus_vulgaris_MGYG_HGUT_02516__.RAST.CDS.3132

16. Dihydroxyacetone phosphotransferase, EC 2.7.1.121
   glycerone + Phosphoenolpyruvate → Dihydroxyacetone phosphate + Pyruvate  (cytoplasm)
   Genes: Proteus_vulgaris_MGYG_HGUT_02516__.RAST.CDS.2492 or Proteus_vulgaris_MGYG_HGUT_02516__.RAST.CDS.2492 or Proteus_vulgaris_MGYG_HGUT_02516__.RAST.CDS.2492 or Proteus_vulgaris_MGYG_HGUT_02516__.RAST.CDS.2491 or Proteus_vulgaris_MGYG_HGUT_02516__.RAST.CDS.2492 or Proteus_vulgaris_MGYG_HGUT_02516__.RAST.CDS.2490

17. Methylglyoxal Synthase, EC 4.2.3.3
   Dihydroxyacetone phosphate → methylglyoxal + phosphate  (cytoplasm)
   Genes: Proteus_vulgaris_MGYG_HGUT_02516__.RAST.CDS.1298

18. Lactoylglutathione Lyase, EC 4.4.1.5
   Reduced glutathione + methylglyoxal → (R)-S-lactoylglutathionate(1-)  (cytoplasm)
   Genes: Proteus_vulgaris_MGYG_HGUT_02516__.RAST.CDS.933

19. Hydroxyacylglutathione Hydrolase, EC 3.1.2.6
   H2O + (R)-S-lactoylglutathionate(1-) → Reduced glutathione + H+ + D-lactate  (cytoplasm)
   Genes: Proteus_vulgaris_MGYG_HGUT_02516__.RAST.CDS.2286

20. D-Lactate dehydrogenase irreversible, EC 1.1.2.4, 1.1.2.5
   2 Ferricytochrome c + D-lactate → 2 Ferrocytochrome C + 2 H+ + Pyruvate  (cytoplasm)
   Genes: Proteus_vulgaris_MGYG_HGUT_02516__.RAST.CDS.683 or Proteus_vulgaris_MGYG_HGUT_02516__.RAST.CDS.1174

21. D-lactate dehydrogenase, EC 1.1.2.4
   D-lactate + Ubiquinone-8 → Pyruvate + Ubiquinol-8  (cytoplasm)
   Genes: Proteus_vulgaris_MGYG_HGUT_02516__.RAST.CDS.1174 or Proteus_vulgaris_MGYG_HGUT_02516__.RAST.CDS.683

Genes: Proteus_vulgaris_MGYG_HGUT_02516__.RAST.CDS.2656, Proteus_vulgaris_MGYG_HGUT_02516__.RAST.CDS.542, Proteus_vulgaris_MGYG_HGUT_02516__.RAST.CDS.2355, Proteus_vulgaris_MGYG_HGUT_02516__.RAST.CDS.775, Proteus_vulgaris_MGYG_HGUT_02516__.RAST.CDS.133, Proteus_vulgaris_MGYG_HGUT_02516__.RAST.CDS.149, Proteus_vulgaris_MGYG_HGUT_02516__.RAST.CDS.1295, Proteus_vulgaris_MGYG_HGUT_02516__.RAST.CDS.87, Proteus_vulgaris_MGYG_HGUT_02516__.RAST.CDS.88, Proteus_vulgaris_MGYG_HGUT_02516__.RAST.CDS.1394, Proteus_vulgaris_MGYG_HGUT_02516__.RAST.CDS.507, Proteus_vulgaris_MGYG_HGUT_02516__.RAST.CDS.2492, Proteus_vulgaris_MGYG_HGUT_02516__.RAST.CDS.2491, Proteus_vulgaris_MGYG_HGUT_02516__.RAST.CDS.2490, Proteus_vulgaris_MGYG_HGUT_02516__.RAST.CDS.683, Proteus_vulgaris_MGYG_HGUT_02516__.RAST.CDS.1174, Proteus_vulgaris_MGYG_HGUT_02516__.RAST.CDS.2286, Proteus_vulgaris_MGYG_HGUT_02516__.RAST.CDS.1715, Proteus_vulgaris_MGYG_HGUT_02516__.RAST.CDS.933, Proteus_vulgaris_MGYG_HGUT_02516__.RAST.CDS.455, Proteus_vulgaris_MGYG_HGUT_02516__.RAST.CDS.1298, Proteus_vulgaris_MGYG_HGUT_02516__.RAST.CDS.2653, Proteus_vulgaris_MGYG_HGUT_02516__.RAST.CDS.1346, Proteus_vulgaris_MGYG_HGUT_02516__.RAST.CDS.1553, Proteus_vulgaris_MGYG_HGUT_02516__.RAST.CDS.1347, Proteus_vulgaris_MGYG_HGUT_02516__.RAST.CDS.2652, Proteus_vulgaris_MGYG_HGUT_02516__.RAST.CDS.3141, Proteus_vulgaris_MGYG_HGUT_02516__.RAST.CDS.3132, Proteus_vulgaris_MGYG_HGUT_02516__.RAST.CDS.148, Proteus_vulgaris_MGYG_HGUT_02516__.RAST.CDS.1176

Subsystem: Pyruvate metabolism